A KEGG organism pathway
Organism: Erythrobacter mangrovi (Prokaryotes > Bacteria > Alphaproteobacteria > Erythrobacter)
Projected from a reference pathway through KEGG orthologs, so not all of it need apply to this organism.
Only part of this genome's gene assignments is listed here.

Reaction sequence 1 (genes listed for only part of it):
1) GTP => Formamidopyrimidine nucleoside triphosphate. GTP + H2O <=> Formamidopyrimidine nucleoside triphosphate (R00428, EC 3.5.4.16). Catalysed by GTP cyclohydrolase IA: folE (HQR01_08405).
2) Formamidopyrimidine nucleoside triphosphate => 2,5-Diaminopyrimidine nucleoside triphosphate. Formamidopyrimidine nucleoside triphosphate + H2O <=> 2,5-Diaminopyrimidine nucleoside triphosphate + Formate (R05046, EC 3.5.4.16). Catalysed by GTP cyclohydrolase IA: folE.
3) 2,5-Diaminopyrimidine nucleoside triphosphate <=> 2,5-Diamino-6-(5'-triphosphoryl-3',4'-trihydroxy-2'-oxopentyl)-amino-4-oxopyrimidine (R05048, EC 3.5.4.16). Catalysed by GTP cyclohydrolase IA: folE.
4) 2,5-Diamino-6-(5'-triphosphoryl-3',4'-trihydroxy-2'-oxopentyl)-amino-4-oxopyrimidine => 7,8-Dihydroneopterin 3'-triphosphate. 7,8-Dihydroneopterin 3'-triphosphate + H2O <=> 2,5-Diamino-6-(5'-triphosphoryl-3',4'-trihydroxy-2'-oxopentyl)-amino-4-oxopyrimidine (R04639, EC 3.5.4.16). Catalysed by GTP cyclohydrolase IA: folE.
5) 7,8-Dihydroneopterin 3'-triphosphate => Dihydroneopterin phosphate. Reaction R04638.
6) Dihydroneopterin phosphate => 7,8-Dihydroneopterin. Reaction R04621.
  Alternative to steps 5-6: 7,8-Dihydroneopterin 3'-triphosphate => 7,8-Dihydroneopterin. 7,8-Dihydroneopterin 3'-triphosphate + 3 H2O <=> 7,8-Dihydroneopterin + 3 Orthophosphate (R04620, EC 3.1.3.1). Catalysed by alkaline phosphatase: HQR01_04775; alkaline phosphatase D: HQR01_05110.
7) 7,8-Dihydroneopterin => 6-(Hydroxymethyl)-7,8-dihydropterin. 7,8-Dihydroneopterin <=> Glycolaldehyde + 6-(Hydroxymethyl)-7,8-dihydropterin (R03504, EC 4.1.2.25). Catalysed by 7,8-dihydroneopterin aldolase/epimerase/oxygenase: HQR01_00255.
8) 6-(Hydroxymethyl)-7,8-dihydropterin => 6-Hydroxymethyl-7,8-dihydropterin diphosphate. ATP + 6-(Hydroxymethyl)-7,8-dihydropterin <=> AMP + 6-Hydroxymethyl-7,8-dihydropterin diphosphate (R03503, EC 2.7.6.3). Catalysed by 2-amino-4-hydroxy-6-hydroxymethyldihydropteridine diphosphokinase: folK (HQR01_14155).
9) From the product of step 7: 6-(Hydroxymethyl)-7,8-dihydropterin => Dihydropteroate. 6-(Hydroxymethyl)-7,8-dihydropterin + 4-Aminobenzoate <=> Dihydropteroate + H2O (R03066, EC 2.5.1.15). Catalysed by dihydropteroate synthase: folP (HQR01_00815).
10) From the product of step 8: 6-Hydroxymethyl-7,8-dihydropterin diphosphate => Dihydropteroate. 6-Hydroxymethyl-7,8-dihydropterin diphosphate + 4-Aminobenzoate <=> Diphosphate + Dihydropteroate (R03067, EC 2.5.1.15). Catalysed by dihydropteroate synthase: folP.
11) Dihydropteroate => Dihydrofolate. ATP + Dihydropteroate + L-Glutamate <=> ADP + Orthophosphate + Dihydrofolate (R02237, EC 6.3.2.12, 6.3.2.17). Catalysed by dihydrofolate synthase / folylpolyglutamate synthase: HQR01_10970.
12) Dihydrofolate <=> Tetrahydrofolate. Tetrahydrofolate + NAD+ <=> Dihydrofolate + NADH + H+ (R00936, EC 1.5.1.3). Catalysed by dihydrofolate reductase: HQR01_06090. Alternatively: Tetrahydrofolate + NADP+ <=> Dihydrofolate + NADPH + H+ (R00939, EC 1.5.1.3). Catalysed by dihydrofolate reductase: HQR01_06090.

Reaction sequence 2:
1) GTP => (8S)-3',8-Cyclo-7,8-dihydroguanosine 5'-triphosphate. GTP + S-Adenosyl-L-methionine + Reduced acceptor <=> (8S)-3',8-Cyclo-7,8-dihydroguanosine 5'-triphosphate + 5'-Deoxyadenosine + L-Methionine + Acceptor (R09394, EC 4.1.99.22). Catalysed by GTP 3',8-cyclase: moaA (HQR01_07130), moaA (HQR01_12800).
2) (8S)-3',8-Cyclo-7,8-dihydroguanosine 5'-triphosphate => Precursor Z. (8S)-3',8-Cyclo-7,8-dihydroguanosine 5'-triphosphate + H2O <=> Precursor Z + Diphosphate (R11372, EC 4.6.1.17). Catalysed by cyclic pyranopterin monophosphate synthase: moaC (HQR01_02805), moaC (HQR01_12780).
3) Precursor Z => Molybdopterin. Precursor Z + 2 Thiocarboxy-[sulfur-carrier protein] <=> Molybdopterin + 2 Sulfur-carrier protein (R09395, EC 2.8.1.12). Catalysed by molybdopterin synthase catalytic subunit: HQR01_00240.
4) Molybdopterin => Adenylated molybdopterin. ATP + Molybdopterin <=> Diphosphate + Adenylated molybdopterin (R09726, EC 2.7.7.75). Catalysed by molybdopterin adenylyltransferase: moaB (HQR01_10210), moaB (HQR01_12785).
5) Adenylated molybdopterin => Molybdoenzyme molybdenum cofactor. Adenylated molybdopterin + Molybdate <=> Molybdoenzyme molybdenum cofactor + AMP + H2O (R09735, EC 2.10.1.1). Catalysed by molybdopterin molybdotransferase: HQR01_07125.

Reaction sequence 3 (genes listed for only part of it):
1) GTP => Formamidopyrimidine nucleoside triphosphate. Reaction R00428 (folE), as in step 1 of reaction sequence 1.
2) Formamidopyrimidine nucleoside triphosphate => 2,5-Diaminopyrimidine nucleoside triphosphate. Reaction R05046 (folE), as in step 2 of reaction sequence 1.
3) 2,5-Diaminopyrimidine nucleoside triphosphate => 2,5-Diamino-6-(5'-triphosphoryl-3',4'-trihydroxy-2'-oxopentyl)-amino-4-oxopyrimidine. Reaction R05048 (folE), as in step 3 of reaction sequence 1.
4) 2,5-Diamino-6-(5'-triphosphoryl-3',4'-trihydroxy-2'-oxopentyl)-amino-4-oxopyrimidine => 7,8-Dihydroneopterin 3'-triphosphate. Reaction R04639 (folE), as in step 4 of reaction sequence 1.
5) 7,8-Dihydroneopterin 3'-triphosphate => 6-Carboxy-5,6,7,8-tetrahydropterin. Reaction R09959.
6) 6-Carboxy-5,6,7,8-tetrahydropterin => 7-Carboxy-7-carbaguanine. 6-Carboxy-5,6,7,8-tetrahydropterin <=> 7-Carboxy-7-carbaguanine + Ammonia (R10002, EC 4.3.99.3). Catalysed by 7-carboxy-7-deazaguanine synthase: HQR01_01895.
7) 7-Carboxy-7-carbaguanine => 7-Cyano-7-carbaguanine. 2 ATP + Ammonia + 7-Carboxy-7-carbaguanine <=> 2 AMP + 2 Diphosphate + 7-Cyano-7-carbaguanine (R09978, EC 6.3.4.20). Catalysed by 7-cyano-7-deazaguanine synthase: queC (HQR01_06445).
8) 7-Cyano-7-carbaguanine => 7-Aminomethyl-7-carbaguanine. 7-Aminomethyl-7-carbaguanine + 2 NADP+ <=> 7-Cyano-7-carbaguanine + 2 NADPH + 2 H+ (R07605, EC 1.7.1.13). Catalysed by 7-cyano-7-deazaguanine reductase: queF (HQR01_01335).

Further reactions:
  GTP => 2,5-Diamino-6-(5-phospho-D-ribosylamino)pyrimidin-4(3H)-one. GTP + 4 H2O <=> Formate + 2,5-Diamino-6-(5-phospho-D-ribosylamino)pyrimidin-4(3H)-one + 2 Orthophosphate (R00425, EC 3.5.4.25). Catalysed by GTP cyclohydrolase II: ribA (HQR01_04785); 3,4-dihydroxy 2-butanone 4-phosphate synthase / GTP cyclohydrolase II: ribB (HQR01_09160).
  7,8-Dihydroneopterin => 7,8-Dihydroxanthopterin. 7,8-Dihydroneopterin + Oxygen <=> 7,8-Dihydroxanthopterin + Formate + Glycolaldehyde (R11037, EC 1.13.11.81). Catalysed by 7,8-dihydroneopterin aldolase/epimerase/oxygenase: HQR01_00255.
  7,8-Dihydroneopterin <=> 7,8-Dihydromonapterin (R11073, EC 5.1.99.8). Catalysed by 7,8-dihydroneopterin aldolase/epimerase/oxygenase: HQR01_00255.
  Dihydrofolate <=> Folate. Dihydrofolate + NAD+ <=> Folate + NADH + H+ (R02235, EC 1.5.1.3). Catalysed by dihydrofolate reductase: HQR01_06090.
  Folate => Tetrahydrofolate. Tetrahydrofolate + 2 NAD+ <=> Folate + 2 NADH + 2 H+ (R00937, EC 1.5.1.3). Catalysed by dihydrofolate reductase: HQR01_06090.
  Tetrahydrofolate <=> THF-L-glutamate. ATP + Tetrahydrofolate + L-Glutamate <=> ADP + Orthophosphate + THF-L-glutamate (R00942, EC 6.3.2.17). Catalysed by dihydrofolate synthase / folylpolyglutamate synthase: HQR01_10970.
  Folate => Tetrahydrofolate. Tetrahydrofolate + 2 NADP+ <=> Folate + 2 NADPH + 2 H+ (R00940, EC 1.5.1.3). Catalysed by dihydrofolate reductase: HQR01_06090.
  Dihydrofolate <=> Folate. Dihydrofolate + NADP+ <=> Folate + NADPH + H+ (R02236, EC 1.5.1.3). Catalysed by dihydrofolate reductase: HQR01_06090.
  Tetrahydrobiopterin => 4a-Hydroxytetrahydrobiopterin. L-Phenylalanine + Tetrahydrobiopterin + Oxygen <=> L-Tyrosine + 4a-Hydroxytetrahydrobiopterin (R07211, EC 1.14.16.1). Catalysed by phenylalanine-4-hydroxylase: HQR01_04860.
  4a-Hydroxytetrahydrobiopterin => Dihydrobiopterin. 4a-Hydroxytetrahydrobiopterin <=> Dihydrobiopterin + H2O (R04734, EC 4.2.1.96). Catalysed by 4a-hydroxytetrahydrobiopterin dehydratase: HQR01_01485.
  7,8-Dihydrobiopterin => Tetrahydrobiopterin. Tetrahydrobiopterin + NADP+ <=> 7,8-Dihydrobiopterin + NADPH + H+ (R11765, EC 1.5.1.3). Catalysed by dihydrofolate reductase: HQR01_06090.
  Molybdoenzyme molybdenum cofactor => Guanylyl molybdenum cofactor. Molybdoenzyme molybdenum cofactor + GTP <=> Guanylyl molybdenum cofactor + Diphosphate (R11581, EC 2.7.7.77). Catalysed by molybdenum cofactor guanylyltransferase: HQR01_12915.
  Molybdoenzyme molybdenum cofactor => Cytidylyl molybdenum cofactor. Molybdoenzyme molybdenum cofactor + CTP <=> Cytidylyl molybdenum cofactor + Diphosphate (R11582, EC 2.7.7.76). Catalysed by molybdenum cofactor cytidylyltransferase: HQR01_14245.
  Chorismate => 4-Amino-4-deoxychorismate. Chorismate + L-Glutamine <=> 4-Amino-4-deoxychorismate + L-Glutamate (R01716, EC 2.6.1.85). Catalysed by para-aminobenzoate synthetase / 4-amino-4-deoxychorismate lyase: pabB (HQR01_04750).
  4-Amino-4-deoxychorismate => 4-Aminobenzoate. 4-Amino-4-deoxychorismate <=> 4-Aminobenzoate + Pyruvate (R05553, EC 4.1.3.38). Catalysed by para-aminobenzoate synthetase / 4-amino-4-deoxychorismate lyase: pabB.
  THF-polyglutamate <=> THF-polyglutamate. ATP + THF-polyglutamate(n) + L-Glutamate <=> ADP + Orthophosphate + THF-polyglutamate(n+1) (R04241, EC 6.3.2.17). Catalysed by dihydrofolate synthase / folylpolyglutamate synthase: HQR01_10970.

This pathway is Folate biosynthesis - Erythrobacter mangrovi.
KEGG pathway emv00790
Class: Metabolism > Metabolism of cofactors and vitamins

Modules complete in this genome:
  Tetrahydrofolate biosynthesis, GTP => THF (M00126)
  Molybdenum cofactor biosynthesis, GTP => molybdenum cofactor (M00880)
